Folate Metabolism in Alloscardovia macacae UMA81212
Subsystem of EMBL GEMs Alloscardovia macacae UMA81212, a genome-scale metabolic model of Alloscardovia macacae UMA81212. It holds 9 reactions and 6 genes.
The model file names no subsystems; reactions are grouped by the subsystem or pathway that their identifiers have in BiGG, VMH, KEGG or MetaCyc, so a group may be only a fragment of its pathway.

1. Folate reductase (FOLR2), EC 1.5.1.3
   NADPH + Folate => 7,8-Dihydrofolate + NADP+  (cytosol)
   Genes: WP_086106766.1

2. Formate-tetrahydrofolate ligase (FTHFLi), EC 6.3.4.3
   ATP + Formate + 5,6,7,8-Tetrahydrofolate => 10-Formyltetrahydrofolate + ADP + Phosphate  (cytosol)
   Genes: WP_086106096.1

3. Methenyltetrahydrofolate cyclohydrolase (MTHFC), EC 3.5.4.9
   H2O + 5,10-Methenyltetrahydrofolate <=> 10-Formyltetrahydrofolate + H+  (cytosol)
   Genes: WP_086106290.1

4. Glycolaldehyde dehydrogenase (GCALDD), EC 1.2.1.21
   Glycolaldehyde + H2O + NAD+ => Glycolate + 2 H+ + NADH  (cytosol)

5. Glycine Cleavage System (GLYCL), EC 2.1.2.10
   Glycine + NAD+ + 5,6,7,8-Tetrahydrofolate => CO2 + 5,10-Methylenetetrahydrofolate + NADH + Ammonium  (cytosol)
   Genes: WP_086106809.1

6. Methylenetetrahydrofolate dehydrogenase (NADP) (MTHFD), EC 1.5.1.5
   5,10-Methylenetetrahydrofolate + NADP+ <=> 5,10-Methenyltetrahydrofolate + NADPH  (cytosol)
   Genes: WP_086106290.1

7. Methylenetetrahydrofolate dehydrogenase  NAD (MTHFD2i), EC 1.5.1.15
   5,10-Methylenetetrahydrofolate + NAD+ => 5,10-Methenyltetrahydrofolate + NADH  (cytosol)
   Genes: WP_086106290.1

8. 2-amino-4-hydroxy-6-hydroxymethyldihydropteridine diphosphokinase (HPPK)
   ATP + 2 Amino 4 hydroxy 6 hydroxymethyl 7 8 dihydropteridine => AMP + H+ + 2 Amino 4 hydroxy 6 hydroxymethyl 7 8 dihydropteridine diphosphate  (cytosol)
   Genes: WP_086106978.1

9. Dihydropteroate synthase (FOLD3), EC 2.5.1.15
   4-Aminobenzoate + 2 Amino 4 hydroxy 6 hydroxymethyl 7 8 dihydropteridine diphosphate => Dihydropteroate + Diphosphate  (cytosol)
   Genes: WP_086106979.1

Genes: WP_086106979.1, WP_086106766.1, WP_086106096.1, WP_086106809.1, WP_086106978.1, WP_086106290.1